RCHY1: predicted functional interactions
Reactome functional interaction network. Organism: Homo sapiens.

- RCHY1 has a predicted functional interaction (classifier score) with STUB1 (0.89), UBE2D1 (0.89).